One subsystem of EMBL GEMs Cellulophaga fucicola DSM 24786, a genome-scale metabolic model of Cellulophaga fucicola DSM 24786: 11 reactions and 2 genes.
The model file names no subsystems; reactions are grouped by the subsystem or pathway that their identifiers have in BiGG, VMH, KEGG or MetaCyc, so a group may be only a fragment of its pathway.

1. Benzaldehyde dehydrogenase, EC 1.2.1.29
   H2O + NAD+ + Benzaldehyde -> 2 H+ + NADH + Benzoate  (cytosol)
   Genes: WP_072303704.1

2. Succinyl:benzoate CoA transferase
   4 H+ + Succinyl-CoA + Benzoate <-> Succinate + Benzoyl-CoA  (cytosol)
   Genes: WP_072303288.1

3. Benzoylsuccinyl-CoA thiolase
   CoA + 4 H+ + O-Succinylbenzoyl-CoA <-> Succinyl-CoA + Benzoyl-CoA  (cytosol)

4. Benzylsuccinate CoA-transferase, EC 2.8.3.15
   Succinyl-CoA + Benzylsuccinate <-> Succinate + Benzylsuccinyl-CoA  (cytosol)

5. Succinyl:4-hydroxybenzoate CoA transferase
   4-Hydroxybenzoate + Succinyl-CoA <-> Succinate + 4 hydroxybenoyl CoA  (cytosol)
   Genes: WP_072303288.1

6. Benzylsuccinyl-CoA dehydrogenase
   FADH2 + E-Phenylitaconyl-CoA -> FAD + Benzylsuccinyl-CoA  (cytosol)

7. Benzylsuccinate synthase, EC 4.1.99.11
   Fumarate + Toluene <-> Benzylsuccinate  (cytosol)

8. Phenylitaconyl-CoA hydratase, EC 4.2.1.-
   H2O + E-Phenylitaconyl-CoA <-> (Hydroxymethylphenyl)succinyl-CoA  (cytosol)

9. 2-[hydroxy(phenyl)methyl]-succinyl-CoA dehydrogenase
   NAD+ + (Hydroxymethylphenyl)succinyl-CoA <-> H+ + NADH + O-Succinylbenzoyl-CoA  (cytosol)

10. VNDH 2, EC 1.2.1.64
   H2O + NAD+ + 4-Hydroxybenzaldehyde -> 4-Hydroxybenzoate + 2 H+ + NADH  (cytosol)
   Genes: WP_072303704.1

11. 4-hydroxybenzoate--coenzyme A ligase, EC 6.2.1.27
   4-Hydroxybenzoate + ATP + CoA -> AMP + Diphosphate + 4 hydroxybenoyl CoA  (cytosol)

Subsystem: Aromatic Compound degradation